Pathway: SNARE interactions in vesicular transport - Aphidius gifuensis
KEGG pathway agif04130
Organism: Aphidius gifuensis (Eukaryotes > Animals > Insects > Hymenoptera)
Genes are placed on KEGG's reference pathway by orthology. The organism may not use every step.
Class: Genetic Information Processing > Folding, sorting and degradation

[Interactions and regulation (reference wiring, genes placed by orthology)]
  Key: -> activation, -| inhibition, => induced expression, =| repressed expression, --- binding, -+- dissociation, ..> indirect effect, -/- lost interaction, ... state change.
  Syb/122849785 [VAMP2]/122850727 [VAMP2] -> 122848173 [STX1A]/122849232 [STX1A]
  Ykt6 -> the complex of Vti1a + Syx8 + Syx7
  Bet1 -> the complex of Sec22 + Membrin + Syx5
  Sec22 -> the complex of Sec20 + Use1 + Syx18

[Genes]
  122848173: syntaxin-1A isoform X1 [K04560]
  122849232: syntaxin-like [K04560]
  Syx7 (122857066): syntaxin-7 [K08488]
  Syx16 (122855157): syntaxin-16 [K08489]
  Syx5 (122855901): syntaxin-5 [K08490]
  Syx17 (122856712): syntaxin-17 [K08491]
  Syx18 (122848433): syntaxin-18 [K08492]
  Vti1a (122849829): vesicle transport through interaction with t-SNAREs homolog 1A [K08493]
  Gos28 (122851959): Golgi SNAP receptor complex member 1 [K08495]
  Membrin (122855953): Golgi SNAP receptor complex member 2-like [K08496]
  Sec20 (122849029): vesicle transport protein SEC20 [K08497]
  Syx8 (122860851): syntaxin-8 [K08501]
  Bet1 (122858194): BET1 homolog isoform X1 [K08504]
  Use1 (122851171): vesicle transport protein USE1 [K08507]
  Snap29 (122852220): synaptosomal-associated protein 29 [K08509]
  122849785: vesicle-associated membrane protein 2-like [K13504]
  Syb (122849789): synaptobrevin-1-like [K13504]
  122850727: LOW QUALITY PROTEIN: synaptobrevin-like [K13504]
  122848563: uncharacterized protein LOC122848563 [K08515]
  122855817: uncharacterized protein LOC122855817 [K08515]
  Vamp7 (122858335): vesicle-associated membrane protein 7 [K08515]
  Ykt6 (122848790): synaptobrevin homolog YKT6 [K08516]
  Sec22 (122858170): vesicle-trafficking protein SEC22b-B [K08517]
